Tryptophan metabolism - Mycoplasmopsis canis PG 14
KEGG pathway mck00380
Organism: Mycoplasmopsis canis PG 14 (Prokaryotes > Bacteria > Mycoplasmatota > Mycoplasmopsis)
Projected from a reference pathway through KEGG orthologs, so not all of it need apply to this organism.
Class: Metabolism > Amino acid metabolism

[Reactions]
- Indole-3-acetaldehyde => Indole-3-acetate. Indole-3-acetaldehyde + NAD+ + H2O <=> Indole-3-acetate + NADH + H+ (R02678, EC 1.2.1.3). Catalysed by aldehyde dehydrogenase (NAD+): AXW82_02405.
- 2-Oxoadipate => Glutaryl-CoA. 2-Oxoadipate + CoA + NAD+ <=> Glutaryl-CoA + CO2 + NADH + H+ (R01933, EC 1.2.1.-). Catalysed by dihydrolipoyl dehydrogenase: AXW82_01810.
- 5-Hydroxyindoleacetaldehyde => 5-Hydroxyindoleacetate. 5-Hydroxyindoleacetaldehyde + NAD+ + H2O <=> 5-Hydroxyindoleacetate + H+ + NADH (R04903, EC 1.2.1.3). Catalysed by aldehyde dehydrogenase (NAD+): AXW82_02405.
